Photosynthesis > photorespiration > hydroxypyruvate reductase activities
Quercus lobata, MapMan bin assignment (PLAZA 5.0)

Identifier: 1.3.6
Parent bin: Photosynthesis > photorespiration
Child terms with annotated genes: Photosynthesis > photorespiration > hydroxypyruvate reductase activities > non-peroxisomal hydroxypyruvate reductase (HPR) (13)

Photosynthesis > photorespiration > hydroxypyruvate reductase activities > non-peroxisomal hydroxypyruvate reductase (HPR) (13):
- QL08p051344
- LOC115992938 (hydroxyphenylpyruvate reductase-like)
- QL08p051316
- LOC115954769 (glyoxylate/hydroxypyruvate reductase HPR3-like)
- LOC115969912 (glyoxylate/hydroxypyruvate reductase HPR3-like)
- QL05p021809
- QL05p025085
- LOC115992373 (glyoxylate/hydroxypyruvate reductase HPR3-like)
- LOC115958439 (glyoxylate/hydroxypyruvate reductase HPR3-like)
- LOC115972570 (glyoxylate/hydroxypyruvate reductase HPR3-like)
- QL93p0336_0072
- LOC115958513 (glyoxylate/hydroxypyruvate reductase HPR3-like)
- QL05p021804
